Pentose and glucuronate interconversion in Stieleria marina

Class: Carbohydrate metabolism. Proteins placed by automatic annotation (unreviewed entries).

Other members. Genes: K239x_08590 (A0A517NP69)
